Membrane Metabolism in Burkholderia ubonensis MSMB22
Subsystem of EMBL GEMs Burkholderia ubonensis MSMB22, a genome-scale metabolic model of Burkholderia ubonensis MSMB22. It holds 13 reactions and 6 genes.
The model file names no subsystems; reactions are grouped by the subsystem or pathway that their identifiers have in BiGG, VMH, KEGG or MetaCyc, so a group may be only a fragment of its pathway.

- 3 H+ + (S)-Methylmalonyl-CoA + 2 NADPH + Arachidic acid => CO2 + CoA + H2O + 2 NADP+ + Methyl behenic acid in the cytosol. FASm220, encoded by WP_045565593.1.
- 3 H+ + (S)-Methylmalonyl-CoA + 2 NADPH + Methyl behenic acid => CO2 + CoA + H2O + 2 NADP+ + Dimethyl lignoceric acid in the cytosol. FASm240, encoded by WP_045565593.1.
- 3 H+ + (S)-Methylmalonyl-CoA + 2 NADPH + Dimethyl lignoceric acid => CO2 + CoA + H2O + 2 NADP+ + Tri-methyl hexacosanoate in the cytosol. FASm260, encoded by WP_045565593.1.
- 3 H+ + (S)-Methylmalonyl-CoA + 2 NADPH + Tri-methyl hexacosanoate => CO2 + CoA + H2O + 2 NADP+ + Tetra-methyl octacosanoate in the cytosol. FASm280, encoded by WP_045565593.1.
- 2 H+ + 2 Tetra-methyl octacosanoate + Phthiocerol A => 2 H2O + Phthiocerol dimycocerosate A (Mtb) in the cytosol. PDIMAS, encoded by WP_045565691.1.
- 5 L Glutamyl L alanine => L-Alanine + 5-Oxoproline in the cytosol. GGLUCT2, no gene assigned.
- Acyl carrier protein + Arachidyl coenzyme A <=> CoA + Eicosanoyl-ACP (n-C20:0) in the cytosol. ARACHTA, no gene assigned.
- 14 H+ + 2 Malonyl-CoA + 2 (S)-Methylmalonyl-CoA + 10 NADPH + Eicosanoyl-ACP (n-C20:0) => 2 CO2 + 4 CoA + 5 H2O + 10 NADP+ + Phthiocerol precursor bound ACP in the cytosol. PREPTHS, encoded by WP_045565592.1 and WP_045565593.1 and WP_045565595.1 and WP_045565950.1.
- H2O + Phthiocerol precursor bound ACP => Acyl carrier protein + H+ + Phthiocerol precursor in the cytosol. PREPHACPH, no gene assigned.
- Acyl carrier protein + Phthiocerol precursor bound coenzyme A <=> CoA + Phthiocerol precursor bound ACP in the cytosol. PREPTTA, no gene assigned.
- ATP + CoA + Phthiocerol precursor => AMP + Diphosphate + Phthiocerol precursor bound coenzyme A in the cytosol. FACOALPREPH, encoded by WP_045565962.1.
- H+ + Phthiocerol precursor => CO2 + Phthiodolone in the cytosol. PHTHDLS, no gene assigned.
- S-Adenosyl-L-methionine + NADPH + Phthiodolone => S-Adenosyl-L-homocysteine + NADP+ + Phthiocerol A in the cytosol. PHTHS, no gene assigned.

Genes: WP_045565962.1, WP_045565593.1, WP_045565691.1, WP_045565592.1, WP_045565595.1, WP_045565950.1